One subsystem of EMBL GEMs Helicobacter muridarum ST1, a genome-scale metabolic model of Helicobacter muridarum ST1: 7 reactions and 2 genes.
The model file names no subsystems; reactions are grouped by the subsystem or pathway that their identifiers have in BiGG, VMH, KEGG or MetaCyc, so a group may be only a fragment of its pathway.

1. 3OXOADPt LPAREN ex RPAREN
   3-Oxoadipate [extracellular space] <=> 3-Oxoadipate [periplasm]

2. Butanol transport via diffusion (extracellular to periplasm)
   Butanol [extracellular space] <=> Butanol [periplasm]
   Genes: WP_034556886.1 or WP_034559160.1

3. Guanine transport via diffusion (extracellular to periplasm)
   Guanine [extracellular space] <=> Guanine [periplasm]
   Genes: WP_034556886.1 or WP_034559160.1

4. KDO(2)-lipid IV A transport via vector (periplasm to extracellular)
   KDO(2)-lipid IV(A) [periplasm] => KDO(2)-lipid IV(A) [extracellular space]

5. Oxalate:Formate antiporter (extracellular to periplasm)
   Oxalate [extracellular space] <=> Oxalate [periplasm]
   Genes: WP_034556886.1 or WP_034559160.1

6. Protoheme transport irreversible out via diffusion (periplasm to extracellular)
   Protoheme [periplasm] => Protoheme [extracellular space]

7. Toluene  outer membrane porin transport
   Toluene [extracellular space] <=> Toluene [periplasm]
   Genes: WP_034556886.1 or WP_034559160.1

Genes: WP_034556886.1, WP_034559160.1

Subsystem: Transport, Outer Membrane